A KEGG organism pathway
Organism: Streptomyces argyrophylli (Prokaryotes > Bacteria > Actinomycetota > Streptomyces)
Projected from a reference pathway through KEGG orthologs, so not all of it need apply to this organism.

[Reactions]
  2-Oxo-2,3-dihydrofuran-5-acetate => 3-Oxoadipate. 2-Oxo-2,3-dihydrofuran-5-acetate + H2O <=> 3-Oxoadipate (R02991, EC 3.1.1.24). Catalysed by 3-oxoadipate enol-lactonase / 4-carboxymuconolactone decarboxylase: pcaD (HKX69_04760), pcaC (HKX69_06155).
  Cyclohexane-1-carboxylate => trans-4-Hydroxycyclohexanecarboxylate. Cyclohexane-1-carboxylate + 2 Reduced ferredoxin + Oxygen + 2 H+ <=> trans-4-Hydroxycyclohexanecarboxylate + 2 Oxidized ferredoxin + H2O (R13327, EC 1.14.15.40). Catalysed by 3-phenylpropionate/trans-cinnamate dioxygenase ferredoxin reductase component: HKX69_23705, HKX69_25405.
  3-Oxoadipate => 3-Oxoadipyl-CoA. Succinyl-CoA + 3-Oxoadipate <=> Succinate + 3-Oxoadipyl-CoA (R02990, EC 2.8.3.6). Catalysed by 3-oxoadipate CoA-transferase, alpha subunit: HKX69_34285; 3-oxoadipate CoA-transferase, beta subunit: HKX69_34280.
  3-Oxoadipyl-CoA => Succinyl-CoA + Acetyl-CoA. Succinyl-CoA + Acetyl-CoA <=> CoA + 3-Oxoadipyl-CoA (R00829, EC 2.3.1.16). Catalysed by acetyl-CoA acyltransferase: HKX69_07615, HKX69_29600.
  3,4-Dihydroxybenzoate => 3-Carboxy-cis,cis-muconate. 3,4-Dihydroxybenzoate + Oxygen <=> 3-Carboxy-cis,cis-muconate (R01631, EC 1.13.11.3). Catalysed by protocatechuate 3,4-dioxygenase, alpha subunit: pcaG (HKX69_04750); protocatechuate 3,4-dioxygenase, beta subunit: pcaH (HKX69_04745).
  3-Carboxy-cis,cis-muconate => 2-Carboxy-2,5-dihydro-5-oxofuran-2-acetate. 2-Carboxy-2,5-dihydro-5-oxofuran-2-acetate <=> 3-Carboxy-cis,cis-muconate (R03307, EC 5.5.1.2). Catalysed by 3-carboxy-cis,cis-muconate cycloisomerase: pcaB (HKX69_04755).
  2-Carboxy-2,5-dihydro-5-oxofuran-2-acetate <=> 2-Oxo-2,3-dihydrofuran-5-acetate. 2-Carboxy-2,5-dihydro-5-oxofuran-2-acetate <=> 2-Oxo-2,3-dihydrofuran-5-acetate + CO2 (R03470, EC 4.1.1.44). Catalysed by 3-oxoadipate enol-lactonase / 4-carboxymuconolactone decarboxylase: pcaD, pcaC.
  4-Hydroxybenzoate <=> 3,4-Dihydroxybenzoate. 4-Hydroxybenzoate + Oxygen + NADPH + H+ <=> 3,4-Dihydroxybenzoate + NADP+ + H2O (R01298, EC 1.14.13.2). Catalysed by p-hydroxybenzoate 3-monooxygenase: HKX69_20420, HKX69_29705.
  3-Hydroxypimeloyl-CoA => 3-Oxopimeloyl-CoA. 3-Hydroxypimeloyl-CoA + NAD+ <=> 3-Oxopimeloyl-CoA + NADH + H+ (R05305, EC 1.1.1.35). Catalysed by 3-hydroxyacyl-CoA dehydrogenase / enoyl-CoA hydratase / 3-hydroxybutyryl-CoA epimerase: HKX69_04650.
  3-Oxopimeloyl-CoA => Glutaryl-CoA. 3-Oxopimeloyl-CoA + CoA <=> Glutaryl-CoA + Acetyl-CoA (R05586, EC 2.3.1.16). Catalysed by acetyl-CoA acyltransferase: HKX69_07615, HKX69_29600.
  Glutaryl-CoA => Crotonoyl-CoA. Glutaryl-CoA + Electron-transferring flavoprotein <=> Crotonoyl-CoA + Reduced electron-transferring flavoprotein + CO2 (R02488, EC 1.3.8.6). Catalysed by glutaryl-CoA dehydrogenase: HKX69_27390.
  Crotonoyl-CoA => (S)-3-Hydroxybutanoyl-CoA. (S)-3-Hydroxybutanoyl-CoA <=> Crotonoyl-CoA + H2O (R03026, EC 4.2.1.17). Catalysed by enoyl-CoA hydratase: HKX69_10420; 3-hydroxyacyl-CoA dehydrogenase / enoyl-CoA hydratase / 3-hydroxybutyryl-CoA epimerase: HKX69_04650.
  (S)-3-Hydroxybutanoyl-CoA => Acetoacetyl-CoA. (S)-3-Hydroxybutanoyl-CoA + NADP+ <=> Acetoacetyl-CoA + NADPH + H+ (R01976, EC 1.1.1.157). Catalysed by 3-hydroxybutyryl-CoA dehydrogenase: HKX69_05540, HKX69_10840, HKX69_17015, HKX69_28230.
  Acetoacetyl-CoA => Acetyl-CoA. 2 Acetyl-CoA <=> CoA + Acetoacetyl-CoA (R00238, EC 2.3.1.16, 2.3.1.9). Catalysed by acetyl-CoA C-acetyltransferase: HKX69_04655, HKX69_10770, HKX69_20445; acetyl-CoA acyltransferase: HKX69_07615, HKX69_29600.

Name of this pathway: Benzoate degradation - Streptomyces argyrophylli
KEGG pathway sarg00362
Class: Metabolism > Xenobiotics biodegradation and metabolism
